Organism: Arabidopsis thaliana
Source: PlantRegMap

Targets from ChIP-seq or literature (10):
PAL1, IRX12, HCT, C4H, CCR1, CCoAOMT1, 4CL1, CAD6, OMT1, CYP98A3

Regulon: MYB63 targets
Transcription factor gene: AT1G79180
